One subsystem of EMBL GEMs Sphingomonas jaspsi DSM 18422, a genome-scale metabolic model of Sphingomonas jaspsi DSM 18422: 3 reactions and 2 genes.
The model file names no subsystems; reactions are grouped by the subsystem or pathway that their identifiers have in BiGG, VMH, KEGG or MetaCyc, so a group may be only a fragment of its pathway.

- Farnesyl diphosphate + 7 Isopentenyl diphosphate => 7 Diphosphate + All trans Decaprenyl diphosphate in the cytosol. Decaprenyl synthase (EC 2.5.1.91), encoded by WP_037501337.1.
- Isopentenyl diphosphate + All trans Decaprenyl diphosphate => Diphosphate + Undecaprenyl diphosphate in the cytosol. Undecaprenyl-diphosphate synthase, encoded by WP_037501337.1.
- 2-C-methyl-D-erythritol 2,4-cyclodiphosphate + H+ => 1-hydroxy-2-methyl-2-(E)-butenyl 4-diphosphate + H2O in the cytosol. 2C-methyl-D-erythritol 2,4 cyclodiphosphate dehydratase, encoded by WP_037498426.1.

Subsystem: Polyprenyl Metabolism